MapMan bin: Cell cycle organisation > mitosis and meiosis > meiotic recombination > meiotic crossover > RTR Holliday junction dissolution complex
Species: Lonicera japonica
Database: MapMan bin assignment (PLAZA 5.0)
Identifier: 13.3.5.5.3
Parent bin: Cell cycle organisation > mitosis and meiosis > meiotic recombination > meiotic crossover
Child terms with annotated genes: Cell cycle organisation > mitosis and meiosis > meiotic recombination > meiotic crossover > RTR Holliday junction dissolution complex > helicase component RecQ4A (1); Cell cycle organisation > mitosis and meiosis > meiotic recombination > meiotic crossover > RTR Holliday junction dissolution complex > topoisomerase component TOP3-alpha (1); Cell cycle organisation > mitosis and meiosis > meiotic recombination > meiotic crossover > RTR Holliday junction dissolution complex > non-catalytic component RMI1 (1)

Cell cycle organisation > mitosis and meiosis > meiotic recombination > meiotic crossover > RTR Holliday junction dissolution complex > helicase component RecQ4A (1):
Lj5C254G21

Cell cycle organisation > mitosis and meiosis > meiotic recombination > meiotic crossover > RTR Holliday junction dissolution complex > topoisomerase component TOP3-alpha (1):
Lj4C830T7

Cell cycle organisation > mitosis and meiosis > meiotic recombination > meiotic crossover > RTR Holliday junction dissolution complex > non-catalytic component RMI1 (1):
- Lj9C481T20
